L-arginine biosynthesis in Burkholderia seminalis

Class: Amino-acid biosynthesis. Proteins placed by automatic annotation (unreviewed entries).

Sub-pathway: N(2)-acetyl-L-ornithine from L-glutamate
Step 3 of 4: N-acetyl-gamma-glutamyl-phosphate reductase (EC 1.2.1.38). Genes: argC (DT99_016580, A0A8A8D981)
  N-acetyl-L-glutamate 5-semialdehyde + phosphate + NADP(+) = N-acetyl-L-glutamyl 5-phosphate + NADPH + H(+) [RHEA:21588]

Sub-pathway: carbamoyl phosphate from bicarbonate
Step 1 of 1: carbamoyl-phosphate synthase (glutamine-hydrolyzing) (EC 6.3.5.5); carbamoyl-phosphate synthase (ammonia) (EC 6.3.4.16). Genes: carB (DT99_006535, A0A8A8D5N6)
  hydrogencarbonate + L-glutamine + 2 ATP + H2O = carbamoyl phosphate + L-glutamate + 2 ADP + phosphate + 2 H(+) [RHEA:18633]
  hydrogencarbonate + NH4(+) + 2 ATP = carbamoyl phosphate + 2 ADP + phosphate + 2 H(+) [RHEA:18029]

Sub-pathway: L-arginine from L-ornithine and carbamoyl phosphate
Step 1 of 3: ornithine carbamoyltransferase (EC 2.1.3.3). Genes: DT99_035425 (A0A8A8DE21)
  carbamoyl phosphate + L-ornithine = L-citrulline + phosphate + H(+) [RHEA:19513]
Step 2 of 3: argininosuccinate synthase (EC 6.3.4.5). Genes: argG (DT99_019700, A0A8A8DCE2)
  L-citrulline + L-aspartate + ATP = 2-(N(omega)-L-arginino)succinate + AMP + diphosphate + H(+) [RHEA:10932]
Step 3 of 3: argininosuccinate lyase (EC 4.3.2.1). Genes: argH (DT99_012830, A0A8A8CZX1)
  2-(N(omega)-L-arginino)succinate = fumarate + L-arginine [RHEA:24020]
